Organism: Setaria viridis
Source: MapMan bin assignment (PLAZA 5.0)

SRP (signal recognition particle) complex (10):
- LOC117833350 (uncharacterized LOC117833350)
- LOC117840561 (signal recognition particle subunit SRP54 2)
- LOC117847884 (signal recognition particle subunit SRP54 2)
- LOC117851461 (signal recognition particle 9 kDa protein)
- LOC117854129 (signal recognition particle 19 kDa protein)
- LOC117856684 (uncharacterized LOC117856684)
- LOC117858283 (signal recognition particle subunit SRP54 2)
- LOC117863520 (signal recognition particle 9 kDa protein)
- LOC117864093 (signal recognition particle 14 kDa protein)
- LOC117864227 (uncharacterized LOC117864227)

SRP (signal recognition particle) receptor complex (4):
LOC117847270, LOC117862092, LOC117839090, LOC117838835

Sec61 subcomplex (8):
LOC117854448, LOC117862367, LOC117833257, LOC117837924, Sevir.4G277701, LOC117837992, LOC140222513, LOC140221751

Accessory component Sec62 (1):
LOC117848668

Accessory component Sec63 (1):
LOC117864171

Accessory component TPR7 (1):
LOC117843569

MapMan bin: Protein translocation > endoplasmic reticulum > co-translational insertion system
Identifier: 23.3.1
Parent bin: Protein translocation > endoplasmic reticulum
Child terms with annotated genes: Protein translocation > endoplasmic reticulum > co-translational insertion system > SRP (signal recognition particle) complex (10); Protein translocation > endoplasmic reticulum > co-translational insertion system > SRP (signal recognition particle) receptor complex (4); Protein translocation > endoplasmic reticulum > co-translational insertion system > Sec61 subcomplex (8); Protein translocation > endoplasmic reticulum > co-translational insertion system > accessory component Sec62 (1); Protein translocation > endoplasmic reticulum > co-translational insertion system > accessory component Sec63 (1); Protein translocation > endoplasmic reticulum > co-translational insertion system > accessory component TPR7 (1)
